MapMan bin: Chromatin organisation > DNA methylation > RNA-directed DNA methylation (RdDM) pathway > DNA methylation accessory complex (DDR) > component DMS3
Species: Tarenaya hassleriana
Database: MapMan bin assignment (PLAZA 5.0)
Identifier: 12.5.1.14.2
Parent bin: Chromatin organisation > DNA methylation > RNA-directed DNA methylation (RdDM) pathway > DNA methylation accessory complex (DDR)

Genes assigned to this bin (1):
- THA.LOC104798900
